Thiamine diphosphate biosynthesis in Mycobacteroides abscessus ATCC 19977

Class: Cofactor biosynthesis. Proteins placed by automatic annotation (unreviewed entries).

Sub-pathway: 4-amino-2-methyl-5-diphosphomethylpyrimidine from 5-amino-1-(5-phospho-D-ribosyl)imidazole
Step 2 of 3: hydroxymethylpyrimidine kinase (EC 2.7.1.49); phosphooxymethylpyrimidine kinase (EC 2.7.4.7). Genes: MAB_4197 (B1MIP9)
  4-amino-5-hydroxymethyl-2-methylpyrimidine + ATP = 4-amino-2-methyl-5-(phosphooxymethyl)pyrimidine + ADP + H(+) [RHEA:23096]
  4-amino-2-methyl-5-(phosphooxymethyl)pyrimidine + ATP = 4-amino-2-methyl-5-(diphosphooxymethyl)pyrimidine + ADP [RHEA:19893]

Sub-pathway: thiamine phosphate from 4-amino-2-methyl-5-diphosphomethylpyrimidine and 4-methyl-5-(2-phosphoethyl)-thiazole
Step 1 of 1: thiamine phosphate synthase (EC 2.5.1.3). Genes: thiE (MAB_4219, B1MIS1)
  4-methyl-5-(2-phosphooxyethyl)-thiazole + 4-amino-2-methyl-5-(diphosphooxymethyl)pyrimidine + H(+) = thiamine phosphate + diphosphate [RHEA:22328]
  2-[(2R,5Z)-2-carboxy-4-methylthiazol-5(2H)-ylidene]ethyl phosphate + 4-amino-2-methyl-5-(diphosphooxymethyl)pyrimidine + 2 H(+) = thiamine phosphate + CO2 + diphosphate [RHEA:47844]
  2-(2-carboxy-4-methylthiazol-5-yl)ethyl phosphate + 4-amino-2-methyl-5-(diphosphooxymethyl)pyrimidine + 2 H(+) = thiamine phosphate + CO2 + diphosphate [RHEA:47848]

Sub-pathway: thiamine diphosphate from thiamine phosphate
Step 1 of 1: thiamine-phosphate kinase (EC 2.7.4.16). Genes: thiL (MAB_3284c, B1MDP1)
  thiamine phosphate + ATP = thiamine diphosphate + ADP [RHEA:15913]

Not placed at a step:
Member: glycine oxidase (EC 1.4.3.19). Genes: MAB_4218c (B1MIS0)
  glycine + O2 + H2O = glyoxylate + H2O2 + NH4(+) [RHEA:11532]
Member: thiazole synthase (EC 2.8.1.10). Genes: thiG (MAB_4216c, B1MIR8)
  [ThiS sulfur-carrier protein]-C-terminal-Gly-aminoethanethioate + 2-iminoacetate + 1-deoxy-D-xylulose 5-phosphate = [ThiS sulfur-carrier protein]-C-terminal Gly-Gly + 2-[(2R,5Z)-2-carboxy-4-methylthiazol-5(2H)-ylidene]ethyl phosphate + 2 H2O + H(+) [RHEA:26297]
